Protein glycosylation in Plasmodium ovale

Class: Protein modification. Proteins placed by automatic annotation (unreviewed entries).

Member: UDP-N-acetylglucosamine--dolichyl-phosphate N-acetylglucosaminephosphotransferase (EC 2.7.8.15). Genes: ALG7 (POCGH01_08027300, A0A1D3TGX3)
  a di-trans,poly-cis-dolichyl phosphate + UDP-N-acetyl-alpha-D-glucosamine = an N-acetyl-alpha-D-glucosaminyl-diphospho-di-trans,poly-cis-dolichol + UMP [RHEA:13289]
Member: dolichyl-phosphate beta-D-mannosyltransferase (EC 2.4.1.83). Genes: DPM1 (POCGH01_09047800, A0A1D3TIH2)
  a di-trans,poly-cis-dolichyl phosphate + GDP-alpha-D-mannose = a di-trans,poly-cis-dolichyl beta-D-mannosyl phosphate + GDP [RHEA:21184]
Member: dolichyl-diphosphooligosaccharide--protein glycotransferase (EC 2.4.99.18). Genes: STT3 (POCGH01_09022800, A0A1D3THQ1)
  a di-trans,poly-cis-dolichyl diphosphooligosaccharide + L-asparaginyl-[protein] = N(4)-(oligosaccharide-(1->4)-N-acetyl-beta-D-glucosaminyl-(1->4)-N-acetyl-beta-D-glucosaminyl)-L-asparaginyl-[protein] + a di-trans,poly-cis-dolichyl diphosphate + H(+) [RHEA:22980]
Other members. Genes: DAD1 (POCGH01_02019700, A0A1D3KWW2), PocGH01_08036800 (POCGH01_08036800, A0A1D3TH30), PocGH01_12058900 (POCGH01_12058900, A0A1D3TLD8), PocGH01_07027000 (POCGH01_07027000, A0A1D3U7U9), DPM3 (POCGH01_10010900, A0A1D3U898)
